Organism: Conchiformibius steedae. Proteins placed by automatic annotation (unreviewed entries).

Sub-pathway: CMP-3-deoxy-D-manno-octulosonate from 3-deoxy-D-manno-octulosonate and CTP
Step 1 of 1: 3-deoxy-manno-octulosonate cytidylyltransferase (EC 2.7.7.38). Genes: kdsB (EII21_07825, A0A3P2A465)
  3-deoxy-alpha-D-manno-oct-2-ulosonate + CTP = CMP-3-deoxy-beta-D-manno-octulosonate + diphosphate [RHEA:23448]

Pathway: CMP-3-deoxy-D-manno-octulosonate biosynthesis (nucleotide-sugar biosynthesis) in Conchiformibius steedae.
